Ribosome - Pseudooceanicola spongiae
KEGG pathway pshq03010
Organism: Pseudooceanicola spongiae (Prokaryotes > Bacteria > Alphaproteobacteria > Pseudooceanicola)
Genes are placed on KEGG's reference pathway by orthology. The organism may not use every step.
Class: Genetic Information Processing > Translation

## Genes
F3W81_11790: 30S ribosomal protein S1 [K02945]
rpsB (F3W81_04860): 30S ribosomal protein S2 [K02967]
rpsC (F3W81_19655): 30S ribosomal protein S3 [K02982]
rpsD (F3W81_17990): 30S ribosomal protein S4 [K02986]
F3W81_19715: 30S ribosomal protein S5 [K02988]
F3W81_02430: 30S ribosomal protein S6 [K02990]
rpsG (F3W81_19605): 30S ribosomal protein S7 [K02992]
rpsH (F3W81_19700): 30S ribosomal protein S8 [K02994]
rpsI (F3W81_05130): 30S ribosomal protein S9 [K02996]
rpsJ (F3W81_19620): 30S ribosomal protein S10 [K02946]
rpsK (F3W81_19755): 30S ribosomal protein S11 [K02948]
F3W81_19600: 30S ribosomal protein S12 [K02950]
rpsM (F3W81_19750): 30S ribosomal protein S13 [K02952]
rpsN (F3W81_19695): 30S ribosomal protein S14 [K02954]
rpsO (F3W81_16225): 30S ribosomal protein S15 [K02956]
rpsP (F3W81_12905): 30S ribosomal protein S16 [K02959]
rpsQ (F3W81_19675): 30S ribosomal protein S17 [K02961]
rpsR (F3W81_02425): 30S ribosomal protein S18 [K02963]
rpsS (F3W81_19645): 30S ribosomal protein S19 [K02965]
F3W81_14380: 30S ribosomal protein S20 [K02968]
rpsU (F3W81_09200): 30S ribosomal protein S21 [K02970]
rpsU (F3W81_17195): 30S ribosomal protein S21 [K02970]
F3W81_19560: 50S ribosomal protein L1 [K02863]
rplB (F3W81_19640): 50S ribosomal protein L2 [K02886]
F3W81_19625: 50S ribosomal protein L3 [K02906]
rplD (F3W81_19630): 50S ribosomal protein L4 [K02926]
rplE (F3W81_19690): 50S ribosomal protein L5 [K02931]
F3W81_19705: 50S ribosomal protein L6 [K02933]
F3W81_19580: 50S ribosomal protein L7/L12 [K02935]
F3W81_02420: 50S ribosomal protein L9 [K02939]
F3W81_19575: 50S ribosomal protein L10 [K02864]
rplK (F3W81_19555): 50S ribosomal protein L11 [K02867]
rplM (F3W81_05135): 50S ribosomal protein L13 [K02871]
rplN (F3W81_19680): 50S ribosomal protein L14 [K02874]
F3W81_19735: 50S ribosomal protein L15 [K02876]
rplP (F3W81_19660): 50S ribosomal protein L16 [K02878]
F3W81_19765: 50S ribosomal protein L17 [K02879]
F3W81_19710: 50S ribosomal protein L18 [K02881]
F3W81_12925: 50S ribosomal protein L19 [K02884]
rplT (F3W81_17145): 50S ribosomal protein L20 [K02887]
rplU (F3W81_04765): 50S ribosomal protein L21 [K02888]
F3W81_19650: 50S ribosomal protein L22 [K02890]
F3W81_19635: 50S ribosomal protein L23 [K02892]
F3W81_19685: 50S ribosomal protein L24 [K02895]
F3W81_11745: 50S ribosomal protein L25/general stress protein Ctc [K02897]
F3W81_04760: 50S ribosomal protein L27 [K02899]
F3W81_18245: 50S ribosomal protein L28 [K02902]
F3W81_19670: 50S ribosomal protein L29 [K02904]
rpmD (F3W81_19720): 50S ribosomal protein L30 [K02907]
F3W81_12930: 50S ribosomal protein L31 [K02909]
F3W81_05435: 50S ribosomal protein L32 [K02911]
rpmG (F3W81_12535): 50S ribosomal protein L33 [K02913]
F3W81_19875: 50S ribosomal protein L34 [K02914]
rpmI (F3W81_17140): 50S ribosomal protein L35 [K02916]
F3W81_13100: 50S ribosomal protein L36 [K02919]
F3W81_01090: 16S ribosomal RNA [K01977]
F3W81_01105: 23S ribosomal RNA [K01980]
F3W81_13025: 23S ribosomal RNA [K01980]
rrf (F3W81_01110): 5S ribosomal RNA [K01985]
